FMN biosynthesis in Siphonobacter curvatus

Class: Cofactor biosynthesis. Proteins placed by automatic annotation (unreviewed entries).

Sub-pathway: FMN from riboflavin (ATP route)
Step 1 of 1: riboflavin kinase (EC 2.7.1.26); FAD synthase (EC 2.7.7.2). Genes: C5O19_10770 (A0A2S7IR62)
  riboflavin + ATP = FMN + ADP + H(+) [RHEA:14357]
  FMN + ATP + H(+) = FAD + diphosphate [RHEA:17237]
